Alloclostridium_intestinigallinarum_corn_gapFilled_adapted (ParkinsonLab/Chicken_microbiome): 5-aminoimidazole ribonucleotide biosynthesis II
Organism: Candidatus Alloclostridium intestinigallinarum
3 reactions and 3 genes.

1. 5-phosphoribosylamine:diphosphate phospho-alpha-D-ribosyltransferase (glutamate-amidating) (rxn00790_c0), EC 2.4.2.14
   H2O + L-Glutamine + PRPP -> H+ + PPi + L-Glutamate + 5-Phosphoribosylamine  (cytosol)
   Genes: k141_1017_209_1624

2. 5-Phospho-D-ribosylamine:glycine ligase (ADP-forming) (rxn02895_c0), EC 6.3.4.13, 6.3.1.3
   ATP + Glycine + 5-Phosphoribosylamine -> H+ + ADP + Phosphate + GAR  (cytosol)
   Genes: k141_1318_28_1128

3. 2-(Formamido)-N1-(5-phosphoribosyl)acetamidine cyclo-ligase (ADP-forming) (rxn02937_c0), EC 6.3.3.1
   ATP + 5'-Phosphoribosylformylglycinamidine -> H+ + ADP + Phosphate + AIR  (cytosol)
   Genes: k141_611_1280_279